Organism: Malus domestica
Source: MapMan bin assignment (PLAZA 5.0)

Global genome (6):
MD17G1258300, MD00G1109600, MD11G1075200, MD02G1171500, MD15G1283300, MD05G1276000

Transcription-coupled (17):
MD12G1048600, MD12G1047900, MD05G1194600, MD12G1048800, MD11G1177100, MD03G1161100, MD15G1070100, MD01G1082100, MD02G1261100, MD14G1046300, MD15G1166900, MD14G1047300, MD08G1082700, MD11G1177200, MD07G1150500, MD07G1059900, MD08G1084000

Multi-functional TFIIh complex (17):
MD03G1112800, MD03G1266200, MD04G1245800, MD05G1314300, MD06G1064000, MD06G1087900, MD06G1222900, MD08G1246300, MD10G1295600, MD11G1132000, MD11G1286800, MD12G1192500, MD12G1217300, MD14G1232000, MD15G1148500, MD15G1351400, MD15G1441400

XPF-ERCC1 endonuclease complex (2):
MD04G1208500, MD06G1046600

Endonuclease (1):
MD17G1038000

MapMan bin: DNA damage response > nucleotide excision repair (NER)
Identifier: 14.6
Parent bin: DNA damage response
Child terms with annotated genes: DNA damage response > nucleotide excision repair (NER) > global genome nucleotide excision repair (GG-NER) (6); DNA damage response > nucleotide excision repair (NER) > transcription-coupled nucleotide excision repair (TC-NER) (17); DNA damage response > nucleotide excision repair (NER) > multi-functional TFIIh complex (17); DNA damage response > nucleotide excision repair (NER) > XPF-ERCC1 DNA repair endonuclease complex (2); DNA damage response > nucleotide excision repair (NER) > DNA repair endonuclease (XPG) (1)
